Glycerol degradation via glycerol kinase pathway in Cryptosporangium arvum DSM 44712

Class: Polyol metabolism. Proteins placed by automatic annotation (unreviewed entries).

Sub-pathway: sn-glycerol 3-phosphate from glycerol
Step 1 of 1: glycerol kinase (EC 2.7.1.30). Genes: glpK (CryarDRAFT_2711, A0A010ZSD3), glpK (CryarDRAFT_2713, A0A011AHV5)
  glycerol + ATP = sn-glycerol 3-phosphate + ADP + H(+) [RHEA:21644]
